Alanine and Aspartate Metabolism in Niabella ginsenosidivorans BS26
Subsystem of EMBL GEMs Niabella ginsenosidivorans BS26, a genome-scale metabolic model of Niabella ginsenosidivorans BS26. It holds 5 reactions and 8 genes.
The model file names no subsystems; reactions are grouped by the subsystem or pathway that their identifiers have in BiGG, VMH, KEGG or MetaCyc, so a group may be only a fragment of its pathway.

1. Alanine racemase (ALAR), EC 5.1.1.1
   L-Alanine <-> D-Alanine  (cytosol)
   Genes: WP_067760007.1

2. L-alanine transaminase (ALATA_L), EC 2.6.1.2
   2-Oxoglutarate + L-Alanine <-> L-Glutamate + Pyruvate  (cytosol)
   Genes: WP_067753491.1 or WP_067762115.1

3. Aspartate transaminase (ASPTA), EC 2.6.1.1
   2-Oxoglutarate + L-Aspartate <-> L-Glutamate + Oxaloacetate  (cytosol)
   Genes: WP_067752008.1 or WP_067753217.1 or WP_067753491.1 or WP_067762115.1

4. L-asparaginase (ASNN), EC 3.5.1.38
   L-Asparagine + H2O -> L-Aspartate + Ammonium  (cytosol)
   Genes: WP_067760032.1 or WP_084490282.1

5. L-aspartate oxidase (ASPO1), EC 1.4.3.2
   L-Aspartate + H2O + O2 -> Hydrogen peroxide + Ammonium + Oxaloacetate  (cytosol)
   Genes: WP_067759783.1

Genes: WP_067760007.1, WP_067753491.1, WP_067762115.1, WP_067760032.1, WP_084490282.1, WP_067759783.1, WP_067752008.1, WP_067753217.1